GDP-alpha-D-mannose biosynthesis in Pseudonaja textilis

Class: Nucleotide-sugar biosynthesis. Proteins placed by automatic annotation (unreviewed entries).

Sub-pathway: alpha-D-mannose 1-phosphate from D-fructose 6-phosphate
Step 1 of 2: mannose-6-phosphate isomerase (EC 5.3.1.8). Genes: MPI (A0A670ZAJ6)
  D-mannose 6-phosphate = D-fructose 6-phosphate [RHEA:12356]
Step 2 of 2: phosphomannomutase (EC 5.4.2.8). Genes: PMM1 (A0A670XLH8), ENSPTXG00000006182.1 (A0A670Y9D2), PMM2 (A0A670Y9P3)
  alpha-D-mannose 1-phosphate = D-mannose 6-phosphate [RHEA:11140]

Not placed at a step:
Other members. Genes: GMPPB (A0A670ZEJ1)
